L-histidine degradation I in Globisporangium ultimum
Subsystem of 16bestgem Pythium ultimum, a genome-scale metabolic model of Globisporangium ultimum. It holds 3 reactions and 3 genes.

reaction | equation | compartment | EC | gene rule | PMID
HISTIDINE-AMMONIA-LYASE-RXN: L-Histidine ammonia-lyase | L-histidine => ammonium + urocanate | cytosol | - | PYU1_T005581 | -
UROCANATE-HYDRATASE-RXN: 4,5-Dihydro-4-oxo-5-imidazolepropanoate hydro-lyase | urocanate + H2O => 4-imidazolone-5-propanoate | cytosol | - | PYU1_T008279 | -
IMIDAZOLONEPROPIONASE-RXN: 4-imidazolone-5-propanoate amidohydrolase | 4-imidazolone-5-propanoate + H2O => N-formimino-L-glutamate | cytosol | - | PYU1_T004072 | -

Genes: PYU1_T005581, PYU1_T004072, PYU1_T008279